Ubiquinone biosynthesis in Jhaorihella thermophila

Class: Cofactor biosynthesis. Proteins placed by automatic annotation (unreviewed entries).

Member: 4-hydroxybenzoate polyprenyltransferase (EC 2.5.1.39). Genes: ubiA (SAMN05421751_10549, A0A1H5UZH4)
  all-trans-octaprenyl diphosphate + 4-hydroxybenzoate = 4-hydroxy-3-(all-trans-octaprenyl)benzoate + diphosphate [RHEA:27782]
Member: 2-methoxy-6-polyprenyl-1,4-benzoquinol methylase (EC 2.1.1.201); demethylmenaquinone methyltransferase (EC 2.1.1.163). Genes: ubiE (SAMN05421751_103145, A0A1H5U0W3)
  a 2-methoxy-6-(all-trans-polyprenyl)benzene-1,4-diol + S-adenosyl-L-methionine = a 5-methoxy-2-methyl-3-(all-trans-polyprenyl)benzene-1,4-diol + S-adenosyl-L-homocysteine + H(+) [RHEA:28286]
  a 2-demethylmenaquinol + S-adenosyl-L-methionine = a menaquinol + S-adenosyl-L-homocysteine + H(+) [RHEA:42640]
Member: 3-demethylubiquinol 3-O-methyltransferase (EC 2.1.1.64); 2-polyprenyl-6-hydroxyphenol methylase (EC 2.1.1.222). Genes: ubiG (SAMN05421751_106129, A0A1H5VMZ4)
  a 3-demethylubiquinol + S-adenosyl-L-methionine = a ubiquinol + S-adenosyl-L-homocysteine + H(+) [RHEA:44380]
  a 3-(all-trans-polyprenyl)benzene-1,2-diol + S-adenosyl-L-methionine = a 2-methoxy-6-(all-trans-polyprenyl)phenol + S-adenosyl-L-homocysteine + H(+) [RHEA:31411]
Other members. Genes: SAMN05421751_10390 (A0A1H5U059), SAMN05421751_103146 (A0A1H5U0P1), ubiV (SAMN05421751_109120, A0A1H5X099), ubiU (SAMN05421751_109121, A0A1H5X0G9), SAMN05421751_11077 (A0A1H5XAC9)
